Target: CMTM5
Organism: Homo sapiens
Evidence: text mining, prediction, high-throughput screens or automatic expansion of pathway diagrams; not curated as such by hand
Identifier: Q96DZ9
Protein name: CKLF-like MARVEL transmembrane domain-containing protein 5

Text-mined or predicted regulation:
Transcription factors without a cited paper, each regulates transcription of CMTM5: CTCF, TFAP2C [PAZAR, DoRothEA confidence D]